One subsystem of Corynebacterium-Pseudopelargi (paromita98/RECONSTRUCTION-OF-GENOME-SCALE-METABOLIC-MODEL), a genome-scale metabolic model of Corynebacterium pseudopelargi: 3 reactions and 5 genes.

1. 3-oxoadipate:NAD+ oxidoreductase, EC 1.3.1.32
   H+ + NADH + Maleylacetate => NAD + 3-Oxoadipate  (cytosol)
   Genes: NZ_CP033898_1_149872_148388 or NZ_CP033898_1_1668525_1667101 or NZ_CP033898_1_1733882_1732407 or NZ_CP033898_1_1740717_1742171 or NZ_CP033898_1_743720_742254

2. 3-oxoadipate:NADP+ oxidoreductase, EC 1.3.1.32
   H+ + NADPH + Maleylacetate => NADP + 3-Oxoadipate  (cytosol)
   Genes: NZ_CP033898_1_149872_148388 or NZ_CP033898_1_1668525_1667101 or NZ_CP033898_1_1733882_1732407 or NZ_CP033898_1_1740717_1742171 or NZ_CP033898_1_743720_742254

3. maleylacetate reductase, EC 1.3.1.32
   H+ + NADH + 5-Methylmaleylacetate => NAD + 2-Methyl-3-oxoadipate  (cytosol)
   Genes: NZ_CP033898_1_149872_148388 or NZ_CP033898_1_1668525_1667101 or NZ_CP033898_1_1733882_1732407 or NZ_CP033898_1_1740717_1742171 or NZ_CP033898_1_743720_742254

Genes: NZ_CP033898_1_149872_148388, NZ_CP033898_1_1668525_1667101, NZ_CP033898_1_1733882_1732407, NZ_CP033898_1_1740717_1742171, NZ_CP033898_1_743720_742254

Subsystem: 3-chlorocatechol degradation I (ortho)